# beta-Alanine metabolism - Duganella zoogloeoides
KEGG pathway dzo00410
Organism: Duganella zoogloeoides (Prokaryotes > Bacteria > Betaproteobacteria > Duganella)
Projected from a reference pathway through KEGG orthologs, so not all of it need apply to this organism.
Class: Metabolism > Metabolism of other amino acids

Pyrimidine degradation, uracil => beta-alanine, thymine => 3-aminoisobutanoate (module M00046, complete in this genome)
1) Uracil <=> 5,6-Dihydrouracil. 5,6-Dihydrouracil + NAD+ <=> Uracil + NADH + H+ (R00977, EC 1.3.1.1). Catalysed by dihydropyrimidine dehydrogenase (NAD+) subunit PreT: SR858_21410; dihydropyrimidine dehydrogenase (NAD+) subunit PreA: preA (SR858_21405).
2) 5,6-Dihydrouracil <=> 3-Ureidopropionate. 5,6-Dihydrouracil + H2O <=> 3-Ureidopropionate (R02269, EC 3.5.2.2). Catalysed by dihydropyrimidinase: hydA (SR858_21395).
3) 3-Ureidopropionate <=> beta-Alanine. 3-Ureidopropionate + H2O <=> beta-Alanine + CO2 + Ammonia (R00905, EC 3.5.1.6). Catalysed by beta-ureidopropionase / N-carbamoyl-L-amino-acid hydrolase: SR858_21375, SR858_21390.
4) New starting compound: Thymine => (R)-5,6-Dihydrothymine. (R)-5,6-Dihydrothymine + NAD+ <=> Thymine + NADH + H+ (R11026, EC 1.3.1.1). Catalysed by dihydropyrimidine dehydrogenase (NAD+) subunit PreT: SR858_21410; dihydropyrimidine dehydrogenase (NAD+) subunit PreA: preA.
5) (R)-5,6-Dihydrothymine => (R)-3-Ureidoisobutyrate. (R)-5,6-Dihydrothymine + H2O <=> (R)-3-Ureidoisobutyrate (R03055, EC 3.5.2.2). Catalysed by dihydropyrimidinase: hydA.
6) (R)-3-Ureidoisobutyrate => (R)-3-Amino-2-methylpropanoate. (R)-3-Ureidoisobutyrate + H2O <=> (R)-3-Amino-2-methylpropanoate + CO2 + Ammonia (R04666, EC 3.5.1.6). Catalysed by beta-ureidopropionase / N-carbamoyl-L-amino-acid hydrolase: SR858_21375, SR858_21390.

Further reactions
- Propanoyl-CoA <=> Propenoyl-CoA. Electron-transferring flavoprotein + Propanoyl-CoA <=> Reduced electron-transferring flavoprotein + Propenoyl-CoA (R04432, EC 1.3.8.1). Catalysed by butyryl-CoA dehydrogenase: SR858_26765.
- 3-Oxopropanoate => Acetyl-CoA. 3-Oxopropanoate + CoA + NAD+ <=> Acetyl-CoA + CO2 + NADH + H+ (R00705, EC 1.2.1.18, 1.2.1.27). Catalysed by malonate-semialdehyde dehydrogenase (acetylating) / methylmalonate-semialdehyde dehydrogenase: SR858_21415.
- 3-Oxopropanoate => Acetyl-CoA. 3-Oxopropanoate + CoA + NADP+ <=> Acetyl-CoA + CO2 + NADPH + H+ (R00706, EC 1.2.1.18). Catalysed by malonate-semialdehyde dehydrogenase (acetylating) / methylmalonate-semialdehyde dehydrogenase: SR858_21415.
- 3-Oxopropanoate <=> beta-Alanine. L-Alanine + 3-Oxopropanoate <=> Pyruvate + beta-Alanine (R00907, EC 2.6.1.18). Catalysed by beta-alanine--pyruvate transaminase: SR858_21420.
- beta-Alanine => Pantothenate. ATP + (R)-Pantoate + beta-Alanine <=> AMP + Diphosphate + Pantothenate (R02473, EC 6.3.2.1). Catalysed by pantoate--beta-alanine ligase: panC (SR858_17170).
- 3-Aminopropanal => beta-Alanine. 3-Aminopropanal + NAD+ + H2O <=> beta-Alanine + NADH + H+ (R00904, EC 1.2.1.3). Catalysed by aldehyde dehydrogenase (NAD+): SR858_21480.
- 4-Aminobutyraldehyde => 4-Aminobutanoate. 4-Aminobutyraldehyde + NAD+ + H2O <=> 4-Aminobutanoate + NADH + H+ (R02549, EC 1.2.1.3). Catalysed by aldehyde dehydrogenase (NAD+): SR858_21480.

Modules complete in this genome
- Pyrimidine degradation, uracil => beta-alanine, thymine => 3-aminoisobutanoate (M00046)
